Aromatic Compound degradation in Thermoactinospora rubra YIM 77501
Subsystem of EMBL GEMs Thermoactinospora rubra YIM 77501, a genome-scale metabolic model of Thermoactinospora rubra YIM 77501. It holds 13 reactions and 12 genes.
The model file names no subsystems; reactions are grouped by the subsystem or pathway that their identifiers have in BiGG, VMH, KEGG or MetaCyc, so a group may be only a fragment of its pathway.

- NAD+ + Benzyl alcohol ⇌ H+ + NADH + Benzaldehyde in the cytosol. Benzyl alcohol dehydrogenase (EC 1.1.1.90), encoded by WP_084959316.1 or WP_084963937.1.
- H2O + NAD+ + Benzaldehyde → 2 H+ + NADH + Benzoate in the cytosol. Benzaldehyde dehydrogenase (EC 1.2.1.29), encoded by WP_084959031.1.
- ATP + CoA + 4 H+ + Benzoate → AMP + Diphosphate + Benzoyl-CoA in the cytosol. Benzoate CoA ligase (EC 6.2.1.25), encoded by WP_084959067.1.
- 4 H+ + Succinyl-CoA + Benzoate ⇌ Succinate + Benzoyl-CoA in the cytosol. Succinyl:benzoate CoA transferase, encoded by WP_084963826.1.
- Succinyl-CoA + Benzylsuccinate ⇌ Succinate + Benzylsuccinyl-CoA in the cytosol. Benzylsuccinate CoA-transferase (EC 2.8.3.15), no gene assigned.
- 4-Hydroxybenzoate + Succinyl-CoA ⇌ Succinate + 4 hydroxybenoyl CoA in the cytosol. Succinyl:4-hydroxybenzoate CoA transferase, encoded by WP_084963826.1.
- 6 H+ + 4 hydroxybenoyl CoA + Ferredoxin (reduced form 4:2) → H2O + Benzoyl-CoA + Ferredoxin (oxidized form 4:2) in the cytosol. 4-hydroxybenzoylCoA reducatse, encoded by WP_084956997.1 and WP_084957867.1 and WP_084957868.1.
- FADH2 + E-Phenylitaconyl-CoA → FAD + Benzylsuccinyl-CoA in the cytosol. Benzylsuccinyl-CoA dehydrogenase, encoded by WP_084958622.1.
- Fumarate + Toluene ⇌ Benzylsuccinate in the cytosol. Benzylsuccinate synthase (EC 4.1.99.11), no gene assigned.
- H2O + E-Phenylitaconyl-CoA ⇌ (Hydroxymethylphenyl)succinyl-CoA in the cytosol. Phenylitaconyl-CoA hydratase (EC 4.2.1.-), encoded by WP_084962040.1.
- NAD+ + (Hydroxymethylphenyl)succinyl-CoA ⇌ H+ + NADH + O-Succinylbenzoyl-CoA in the cytosol. 2-[hydroxy(phenyl)methyl]-succinyl-CoA dehydrogenase, encoded by WP_084957124.1 and WP_084965147.1.
- H2O + NAD+ + 4-Hydroxybenzaldehyde → 4-Hydroxybenzoate + 2 H+ + NADH in the cytosol. VNDH 2 (EC 1.2.1.64), encoded by WP_084959031.1.
- 4-Hydroxybenzoate + ATP + CoA → AMP + Diphosphate + 4 hydroxybenoyl CoA in the cytosol. 4-hydroxybenzoate--coenzyme A ligase (EC 6.2.1.27), encoded by WP_084959067.1.